Organism: Rattus norvegicus (translated from human by orthology)

Regulation collected from pathway and interaction resources:
1. Thap12 inhibits [this gene product] [HINT, HPRD, Lit-BM-17, SPIKE, Wang; PMID 12269832, 9447982, 16189514]
2. A0A0G2K100 acts on [this gene product] [BioGRID, HINT, HPRD, Lit-BM-17, PhosphoPoint, SPIKE; PMID 8576172, 9447982]
3. A6IYD8 inhibits [this gene product] [HPRD, KEGG-MEDICUS, SPIKE; PMID 9920933, 16189514]
4. Eif2ak3 (Eukaryotic translation initiation factor 2-alpha kinase 3) acts on [this gene product] [HPRD, PhosphoPoint; PMID 12446838]
5. A0A0G2JSI8 regulates transcription of [this gene product] [HTRIdb; PMID 20610535]
6. Atf6 (Cyclic AMP-dependent transcription factor ATF-6 alpha) induces transcription of [this gene product] [ARACNe-GTEx, TRRUST, DoRothEA confidence A; PMID 12601012]
7. Binding partners, no direction known: A6JYJ6 [HPRD, InnateDB; PMID 11526399]

Target: Dnajc3
Identifier: Q9R0T3
Protein name: DnaJ homolog subfamily C member 3